Organism: Trochodendron aralioides
Source: MapMan bin assignment (PLAZA 5.0)

Component (1):
TAR626G1503

Component (1):
TAR627G0282

MapMan bin: RNA processing > RNA 5'-end capping > CBP80-CBP20 mRNA Cap-Binding complex (CBC)
Identifier: 16.1.3
Parent bin: RNA processing > RNA 5'-end capping
Child terms with annotated genes: RNA processing > RNA 5'-end capping > CBP80-CBP20 mRNA Cap-Binding complex (CBC) > component CBP80 (1); RNA processing > RNA 5'-end capping > CBP80-CBP20 mRNA Cap-Binding complex (CBC) > component CBP20 (1)
